Pathway: Glycolysis / Gluconeogenesis - Lactococcus sp. NH2-7C
KEGG pathway lacn00010
Organism: Lactococcus sp. NH2-7C (Prokaryotes > Bacteria > Bacilli > Lactococcus)
Projected from a reference pathway through KEGG orthologs, so not all of it need apply to this organism.
Only part of this genome's gene assignments is listed here.
Class: Metabolism > Carbohydrate metabolism

Glycolysis (Embden-Meyerhof pathway), glucose => pyruvate (module M00001, complete in this genome)
Step 1: alpha-D-Glucose => alpha-D-Glucose 6-phosphate. ATP + alpha-D-Glucose <=> ADP + alpha-D-Glucose 6-phosphate (R01786, EC 2.7.1.2). Catalysed by glucokinase: QJV49_05980.
Step 2: alpha-D-Glucose 6-phosphate <=> D-Fructose 6-phosphate (R13199, EC 5.3.1.9). Catalysed by glucose-6-phosphate isomerase: QJV49_06635.
Step 3: D-Fructose 6-phosphate => D-Fructose 1,6-bisphosphate. ATP + D-Fructose 6-phosphate <=> ADP + D-Fructose 1,6-bisphosphate (R00756, EC 2.7.1.11). Catalysed by 6-phosphofructokinase 1: pfkA (QJV49_01545).
Step 4: D-Fructose 1,6-bisphosphate <=> Glycerone phosphate + D-Glyceraldehyde 3-phosphate. Reaction R01068.
Step 5: Glycerone phosphate <=> D-Glyceraldehyde 3-phosphate. D-Glyceraldehyde 3-phosphate <=> Glycerone phosphate (R01015, EC 5.3.1.1). Catalysed by triosephosphate isomerase (TIM): tpiA (QJV49_00475).
Step 6: D-Glyceraldehyde 3-phosphate <=> 3-Phospho-D-glyceroyl phosphate. D-Glyceraldehyde 3-phosphate + Orthophosphate + NAD+ <=> 3-Phospho-D-glyceroyl phosphate + NADH + H+ (R01061, EC 1.2.1.12). Catalysed by glyceraldehyde 3-phosphate dehydrogenase (phosphorylating): gap (QJV49_07130), gap (QJV49_10285).
Step 7: 3-Phospho-D-glyceroyl phosphate <=> 3-Phospho-D-glycerate. Reaction R01512.
Step 8: 3-Phospho-D-glycerate <=> 2-Phospho-D-glycerate. 2-Phospho-D-glycerate <=> 3-Phospho-D-glycerate (R01518, EC 5.4.2.11). Catalysed by 2,3-bisphosphoglycerate-dependent phosphoglycerate mutase: QJV49_03575.
Step 9: 2-Phospho-D-glycerate <=> Phosphoenolpyruvate. 2-Phospho-D-glycerate <=> Phosphoenolpyruvate + H2O (R00658, EC 4.2.1.11). Catalysed by enolase 1/2/3: eno (QJV49_08780), eno (QJV49_10700).
Step 10: Phosphoenolpyruvate => Pyruvate. ATP + Pyruvate <=> ADP + Phosphoenolpyruvate (R00200, EC 2.7.1.40). Catalysed by pyruvate kinase: pyk (QJV49_01540).

Further reactions
D-Fructose 1,6-bisphosphate => D-Fructose 6-phosphate. D-Fructose 1,6-bisphosphate + H2O <=> D-Fructose 6-phosphate + Orthophosphate (R00762, EC 3.1.3.11). Catalysed by fructose-1,6-bisphosphatase III: QJV49_08630.
Pyruvate <=> Acetyl-CoA. 2 Reduced ferredoxin + Acetyl-CoA + CO2 + 2 H+ <=> 2 Oxidized ferredoxin + Pyruvate + CoA (R01196, EC 1.2.7.1). Catalysed by pyruvate-ferredoxin/flavodoxin oxidoreductase: nifJ (QJV49_09855).
Enzyme N6-(dihydrolipoyl)lysine <=> Enzyme N6-(lipoyl)lysine. Enzyme N6-(dihydrolipoyl)lysine + NAD+ <=> Enzyme N6-(lipoyl)lysine + NADH + H+ (R07618, EC 1.8.1.4). Catalysed by dihydrolipoyl dehydrogenase: lpdA (QJV49_07565).
beta-D-Glucose => beta-D-Glucose 6-phosphate. ATP + beta-D-Glucose <=> ADP + beta-D-Glucose 6-phosphate (R01600, EC 2.7.1.2). Catalysed by glucokinase: QJV49_05980.
alpha-D-Glucose 6-phosphate <=> beta-D-Glucose 6-phosphate (R02739, EC 5.3.1.9). Catalysed by glucose-6-phosphate isomerase: QJV49_06635.
alpha-D-Glucose 6-phosphate <=> beta-D-Fructose 6-phosphate (R02740, EC 5.3.1.9). Catalysed by glucose-6-phosphate isomerase: QJV49_06635.
(S)-Lactate <=> Pyruvate. (S)-Lactate + NAD+ <=> Pyruvate + NADH + H+ (R00703, EC 1.1.1.27). Catalysed by L-lactate dehydrogenase: QJV49_00450, QJV49_01535, QJV49_09960.
Ethanol <=> Acetaldehyde. Ethanol + NAD+ <=> Acetaldehyde + NADH + H+ (R00754, EC 1.1.1.1). Catalysed by acetaldehyde dehydrogenase / alcohol dehydrogenase: adhE (QJV49_06580); alcohol dehydrogenase, propanol-preferring: adhP (QJV49_04160).
Salicin 6-phosphate => beta-D-Glucose 6-phosphate. Salicin 6-phosphate + H2O <=> Salicyl alcohol + beta-D-Glucose 6-phosphate (R05134, EC 3.2.1.86). Catalysed by 6-phospho-beta-glucosidase: QJV49_02210, QJV49_11775.
Arbutin 6-phosphate => beta-D-Glucose 6-phosphate. Arbutin 6-phosphate + H2O <=> Hydroquinone + beta-D-Glucose 6-phosphate (R05133, EC 3.2.1.86). Catalysed by 6-phospho-beta-glucosidase: QJV49_02210, QJV49_11775.

Modules complete in this genome
Glycolysis, core module involving three-carbon compounds (M00002)
Glycolysis (Embden-Meyerhof pathway), glucose => pyruvate (M00001)
Pyruvate oxidation, pyruvate => acetyl-CoA (M00307)
